Autophagy - other - Linepithema humile (Argentine ant)
KEGG pathway lhu04136
Organism: Linepithema humile (Argentine ant) (Eukaryotes > Animals > Insects > Hymenoptera)
Projected from a reference pathway through KEGG orthologs, so not all of it need apply to this organism.
Class: Cellular Processes > Transport and catabolism

Autophagy is a degradative pathway for the removal of cytoplasmic materials in eukaryotic cells, and is characterized by the formation of a double-membrane structure called the autophagosome, either in a housekeeping capacity or during stress and senescence. The process of autophagy could be divided into several stages: induction, vesicle nucleation, elongation and closure, and fusion and digestion. Most essential autophagic machineries are conserved throughout eukaryotes (see map04140 for animals and map04138 for fungi). This map is for other eukaryotes including plants and protists, where autophagy related genes (ATGs) play similar roles in the life cycle. However, autophagy has been relatively less studied in lower eukaryotes.

Interactions and regulation (reference wiring, genes placed by orthology)
raptor binds Tor.
Tor binds Lst8.
The complex of raptor + Tor + Lst8 inhibits the complex of Atg1 + Atg13 + Atg101 by phosphorylation.
The complex of raptor + Tor + Lst8 activates Tap42.
Tap42 activates mts.
mts inhibits the complex of Atg1 + Atg13 + Atg101 by dephosphorylation.
Atg1 activates Atg13.
Atg13 binds Atg101.
Pi3K59F activates 1-Phosphatidyl-D-myo-inositol by phosphorylation.
Atg10 activates Atg12.
Atg5 binds Atg12.
Atg16 binds the complex of Atg12 + Atg5.
The complex of Atg16 + Atg12 + Atg5 indirectly activates Atg8a.
The complex of Atg16 + Atg12 + Atg5 activates Atg3.
Atg3 activates Atg8a.
Atg4a/Atg4b activates Atg8a.
Atg4a/Atg4b inhibits the complex of Atg8a + Phosphatidylethanolamine.
Atg7 activates Atg12 and Atg8a.

Genes
raptor (105671423): regulatory-associated protein of mTOR isoform X1 [K07204]
Tor (105679357): serine/threonine-protein kinase mTOR [K07203; EC 2.7.11.1]
Lst8 (105675583): target of rapamycin complex subunit lst8 [K08266]
Atg1 (105673062): serine/threonine-protein kinase unc-51 isoform X1 [K08269; EC 2.7.11.1]
Atg13 (105669470): autophagy-related protein 13 homolog isoform X1 [K08331]
Atg101 (105676572): autophagy-related protein 101 isoform X2 [K19730]
Tap42 (105671047): immunoglobulin-binding protein 1b [K17606]
mts (105668142): serine/threonine-protein phosphatase 2A catalytic subunit alpha isoform [K04382; EC 3.1.3.16]
Atg9 (105677122): autophagy-related protein 9A [K17907]
Atg2 (105674417): autophagy-related protein 2 homolog B isoform X1 [K17906]
Atg18a (105677017): WD repeat domain phosphoinositide-interacting protein 2 isoform X1 [K17908]
Atg6 (105668661): beclin-1-like protein [K08334]
Pi3K59F (105678308): phosphatidylinositol 3-kinase catalytic subunit type 3 [K00914; EC 2.7.1.137]
Vps15 (105679188): phosphoinositide 3-kinase regulatory subunit 4 [K08333; EC 2.7.11.1]
Atg12 (105671290): autophagy protein 12-like [K08336]
Atg5 (105670203): autophagy protein 5 isoform X1 [K08339]
Atg16 (105677049): autophagy-related protein 16-1 isoform X1 [K17890]
Atg7 (105675209): uncharacterized protein Atg7 [K08337]
Atg10 (105668955): ubiquitin-like-conjugating enzyme ATG10 [K17888]
Atg3 (105678251): ubiquitin-like-conjugating enzyme ATG3 [K08343]
Atg8a (105671268): gamma-aminobutyric acid receptor-associated protein [K08341]
Atg4a (105668009): cysteine protease ATG4B [K08342; EC 3.4.22.-]
Atg4b (105676784): cysteine protease ATG4D isoform X1 [K08342; EC 3.4.22.-]
